One subsystem of EMBL GEMs Methylosarcina fibrata AML C10, a genome-scale metabolic model of Methylosarcina fibrata AML C10: 4 reactions and 4 genes.
The model file names no subsystems; reactions are grouped by the subsystem or pathway that their identifiers have in BiGG, VMH, KEGG or MetaCyc, so a group may be only a fragment of its pathway.

1. Glycerol-3-phosphate dehydrogenase (FAD), EC 1.1.99.5
   FAD + Glycerol 3-phosphate → Dihydroxyacetone phosphate + FADH2  (cytosol)
   Genes: WP_020565782.1

2. Inositol 2-dehydrogenase, EC 1.1.1.18
   Myo-Inositol + NAD+ → H+ + NADH + 2-Inosose  (cytosol)
   Genes: WP_020561869.1

3. Pyruvate synthase
   CoA + Pyruvate + Ferredoxin (oxidized form 4:2) → Acetyl-CoA + CO2 + H+ + Ferredoxin (reduced form 4:2)  (cytosol)
   Genes: WP_020562688.1

4. Pyruvate,phosphate dikinase., EC 2.7.9.1
   ATP + Phosphate + Pyruvate → AMP + H+ + Phosphoenolpyruvate + Diphosphate  (cytosol)
   Genes: WP_020564235.1

Genes: WP_020565782.1, WP_020561869.1, WP_020562688.1, WP_020564235.1

Subsystem: Central Metabolism